DTTP biosynthesis in Alkalibacterium subtropicum

Class: Pyrimidine metabolism. Proteins placed by automatic annotation (unreviewed entries).

Member: thymidylate synthase (EC 2.1.1.45). Genes: thyA (SAMN04488102_11514, A0A1I1KTK3)
  dUMP + (6R)-5,10-methylene-5,6,7,8-tetrahydrofolate = 7,8-dihydrofolate + dTMP [RHEA:12104]
